O-Antigen nucleotide sugar biosynthesis - Chlorobaculum limnaeum
KEGG pathway clz00541
Organism: Chlorobaculum limnaeum (Prokaryotes > Bacteria > Chlorobiota > Chlorobaculum)
Genes are placed on KEGG's reference pathway by orthology. The organism may not use every step.
Class: Metabolism > Glycan biosynthesis and metabolism

## dTDP-L-Rha biosynthesis, Glc-1P => dTDP-L-Rha (module M00793, complete in this genome)
(1) D-Glucose 1-phosphate => dTDP-glucose. dTTP + D-Glucose 1-phosphate <=> Diphosphate + dTDP-glucose (R02328, EC 2.7.7.24). Catalysed by glucose-1-phosphate thymidylyltransferase: BIU88_07490, BIU88_01430.
(2) dTDP-glucose => dTDP-4-oxo-6-deoxy-D-glucose. dTDP-glucose <=> dTDP-4-oxo-6-deoxy-D-glucose + H2O (R06513, EC 4.2.1.46). Catalysed by dTDP-glucose 4,6-dehydratase: BIU88_01445.
(3) dTDP-4-oxo-6-deoxy-D-glucose <=> dTDP-4-dehydro-beta-L-rhamnose (R06514, EC 5.1.3.13). Catalysed by dTDP-4-dehydrorhamnose 3,5-epimerase: BIU88_01435.
(4) dTDP-4-dehydro-beta-L-rhamnose => dTDP-L-rhamnose. dTDP-L-rhamnose + NADP+ <=> dTDP-4-dehydro-beta-L-rhamnose + NADPH + H+ (R02777, EC 1.1.1.133). Catalysed by dTDP-4-dehydrorhamnose reductase: BIU88_01440.

## UDP-L-FucNAc biosynthesis, UDP-GlcNAc => UDP-L-FucNAc (module M00923, complete in this genome)
(1) UDP-N-acetyl-alpha-D-glucosamine => UDP-2-acetamido-2,6-dideoxy-beta-L-arabino-hexos-4-ulose. UDP-N-acetyl-alpha-D-glucosamine <=> UDP-2-acetamido-2,6-dideoxy-beta-L-arabino-hexos-4-ulose + H2O (R09697, EC 4.2.1.115). Catalysed by UDP-N-acetylglucosamine 4,6-dehydratase: BIU88_00465.
(2) UDP-2-acetamido-2,6-dideoxy-beta-L-arabino-hexos-4-ulose <=> UDP-2-acetamido-2,6-dideoxy-beta-L-lyxo-4-hexulose (R12553, EC 1.1.1.367). Catalysed by UDP-2-acetamido-2,6-beta-L-arabino-hexul-4-ose reductase: BIU88_00470.
(3) UDP-2-acetamido-2,6-dideoxy-beta-L-lyxo-4-hexulose => UDP-2-acetamido-2,6-dideoxy-beta-L-talose. UDP-2-acetamido-2,6-dideoxy-beta-L-lyxo-4-hexulose + NADPH + H+ <=> UDP-2-acetamido-2,6-dideoxy-beta-L-talose + NADP+ (R12552, EC 1.1.1.367). Catalysed by UDP-2-acetamido-2,6-beta-L-arabino-hexul-4-ose reductase: BIU88_00470.
(4) UDP-2-acetamido-2,6-dideoxy-beta-L-talose <=> UDP-N-acetyl-beta-L-fucosamine (R10676, EC 5.1.3.28). Catalysed by UDP-N-acetyl-L-fucosamine synthase: BIU88_00475.

## Further reactions
* UDP-N-acetyl-alpha-D-glucosamine => UDP-2-acetamido-4-dehydro-2,6-dideoxyglucose. UDP-N-acetyl-alpha-D-glucosamine <=> UDP-2-acetamido-4-dehydro-2,6-dideoxyglucose + H2O (R10266, EC 4.2.1.135). Catalysed by UDP-N-acetylglucosamine 4,6-dehydratase: BIU88_00415.
* UDP-glucose => UDP-glucuronate. UDP-glucose + H2O + 2 NAD+ <=> UDP-glucuronate + 2 NADH + 2 H+ (R00286, EC 1.1.1.22). Catalysed by UDPglucose 6-dehydrogenase: BIU88_05195.
* N-Acetyl-D-mannosamine 6-phosphate <=> N-Acetylneuraminate 9-phosphate. N-Acetylneuraminate 9-phosphate + Orthophosphate <=> N-Acetyl-D-mannosamine 6-phosphate + Phosphoenolpyruvate + H2O (R04435, EC 2.5.1.56). Catalysed by N-acetylneuraminate synthase: BIU88_06970.
* UDP-2-acetamido-2-deoxy-alpha-D-ribo-hex-3-uluronate => UDP-2-acetamido-3-amino-2,3-dideoxy-alpha-D-glucuronate. UDP-2-acetamido-2-deoxy-alpha-D-ribo-hex-3-uluronate + L-Glutamate <=> UDP-2-acetamido-3-amino-2,3-dideoxy-alpha-D-glucuronate + 2-Oxoglutarate (R10141, EC 2.6.1.98). Catalysed by UDP-2-acetamido-2-deoxy-ribo-hexuluronate aminotransferase: BIU88_03285.
* N-Acetyl-D-mannosamine => N-Acetylneuraminate. N-Acetylneuraminate + Orthophosphate <=> N-Acetyl-D-mannosamine + Phosphoenolpyruvate + H2O (R01804, EC 2.5.1.56). Catalysed by N-acetylneuraminate synthase: BIU88_06970.
* D-Mannose 1-phosphate <=> GDP-mannose. GTP + D-Mannose 1-phosphate <=> Diphosphate + GDP-mannose (R00885, EC 2.7.7.13). Catalysed by mannose-1-phosphate guanylyltransferase: BIU88_12050; mannose-1-phosphate guanylyltransferase / mannose-6-phosphate isomerase: BIU88_01450.

## Other genes on the map
* BIU88_12495: UDP-glucose 4-epimerase GalE [K01784; EC 5.1.3.2]
* BIU88_00895: UDP-galactopyranose mutase [K01854; EC 5.4.99.9]
* BIU88_01020: capsule biosynthesis protein CapI [K08679; EC 5.1.3.6]
* BIU88_01160: phosphoglucosamine mutase [K01840; EC 5.4.2.8]

## Modules complete in this genome
* CMP-KDO biosynthesis, ribulose-5P => CMP-KDO (M00063)
* ADP-LDmanHep biosynthesis, sedoheptulose-7P => ADP-LDmanHep (M00064)
* dTDP-L-Rha biosynthesis, Glc-1P => dTDP-L-Rha (M00793)
* UDP-L-FucNAc biosynthesis, UDP-GlcNAc => UDP-L-FucNAc (M00923)
